# Folate transport and metabolism - Nocardia wallacei
KEGG pathway nwl04981
Organism: Nocardia wallacei (Prokaryotes > Bacteria > Actinomycetota > Nocardia)
Genes are placed on KEGG's reference pathway by orthology. The organism may not use every step.
Class: Organismal Systems > Digestive system

Genes:
  NWFMUON74_32740: 5-formyltetrahydrofolate cyclo-ligase [K01934; EC 6.3.3.2]
  NWFMUON74_63340: hypothetical protein [K01934; EC 6.3.3.2]
  folA (NWFMUON74_15380): dihydrofolate reductase [K00287; EC 1.5.1.3]
  NWFMUON74_63860: dihydrofolate reductase [K00287; EC 1.5.1.3]
  glyA (NWFMUON74_11210): serine hydroxymethyltransferase [K00600; EC 2.1.2.1]
  NWFMUON74_17500: serine hydroxymethyltransferase [K00600; EC 2.1.2.1]
  thyA (NWFMUON74_63850): thymidylate synthase [K00560; EC 2.1.1.45]
  metH (NWFMUON74_31660): methionine synthase [K00548; EC 2.1.1.13]
